One subsystem of EMBL GEMs Salegentibacter echinorum DSM 24579, a genome-scale metabolic model of Salegentibacter echinorum DSM 24579: 19 reactions and 16 genes.
The model file names no subsystems; reactions are grouped by the subsystem or pathway that their identifiers have in BiGG, VMH, KEGG or MetaCyc, so a group may be only a fragment of its pathway.

reaction | equation | compartment | EC | gene rule | PMID
Homoserine O trans acetylase | Acetyl-CoA + L-Homoserine ⇌ Coenzyme A + O Acetyl L homoserine | cytosol | 2.3.1.31 | WP_072878569.1 or WP_072878573.1 | -
O acetylhomoserine  thiol  lyase | Hydrogen sulfide + O Acetyl L homoserine → Acetate + H+ + L-Homocysteine | cytosol | 2.5.1.49 | WP_072878569.1 or WP_072881645.1 | -
Adenosylhomocysteinase | S-Adenosyl-L-homocysteine + H2O ⇌ Adenosine + L-Homocysteine | cytosol | 3.3.1.1 | WP_072879347.1 | -
Cystathionine beta synthase | L-Homocysteine + L-Serine → L-Cystathionine + H2O | cytosol | 4.2.1.22 | WP_072876684.1 or WP_072880559.1 or WP_072881083.1 | -
Cystathionine g lyase | L-Cystathionine + H2O → 2-Oxobutanoate + L-Cysteine + Ammonium | cytosol | 4.4.1.1 | WP_072881645.1 | -
Metb1 | L-Cysteine + O Acetyl L homoserine → Acetate + L-Cystathionine + H+ | cytosol | 2.5.1.48 | WP_072881645.1 | -
O-succinylhomoserine lyase (L-cysteine) | L-Cysteine + O-Succinyl-L-homoserine → L-Cystathionine + H+ + Succinate | cytosol | 2.5.1.48 | WP_072878569.1 or WP_072881645.1 | -
Methionine synthase | 5-Methyltetrahydrofolate + L-Homocysteine → H+ + L-Methionine + 5,6,7,8-Tetrahydrofolate | cytosol | 2.1.1.13 | WP_072878599.1 | -
Methionine adenosyltransferase | ATP + H2O + L-Methionine → S-Adenosyl-L-methionine + Phosphate + Diphosphate | cytosol | 2.5.1.6 | WP_072878567.1 | -
Cytosine 5 methyltransferase | S-Adenosyl-L-methionine + Cytosine ⇌ S-Adenosyl-L-homocysteine + H+ + 5-Methylcytosine | cytosol | 2.1.1.37 | - | -
Methionine g lyase | H2O + L-Methionine → 2-Oxobutanoate + Ammonium + Methanethiol | cytosol | 4.4.1.11 | WP_072878579.1 | -
Methionine oxidation (spontaneous) | Hydrogen peroxide + L-Methionine → H2O + L-Methionine Sulfoxide | cytosol | - | none (spontaneous) | -
L-methionine-S-oxide reductase | L-Methionine Sulfoxide + Reduced thioredoxin → H2O + L-Methionine + Oxidized thioredoxin | cytosol | 1.8.4.14 | WP_072876252.1 or WP_072881888.1 or (WP_072880082.1 and WP_072881888.1) or (WP_072881778.1 and WP_072881888.1) | -
Methionine oxidation 2 (spontaneous) | Hydrogen peroxide + L-Methionine → H2O + L-methionine-R-sulfoxide | cytosol | - | none (spontaneous) | -
L-methionine-R-sulfoxide reductase | L-methionine-R-sulfoxide + Reduced thioredoxin → H2O + L-Methionine + Oxidized thioredoxin | cytosol | 1.8.4.14 | WP_072876252.1 or (WP_072876849.1 and WP_072880082.1) or (WP_072876849.1 and WP_072881778.1) | -
METS | 5-Methyltetrahydrofolate + L-Homocysteine → L-Methionine + 5,6,7,8-Tetrahydrofolate | cytosol | 2.1.1.13 | WP_072878599.1 | -
Homoserine O-succinyltransferase | L-Homoserine + Succinyl-CoA → Coenzyme A + O-Succinyl-L-homoserine | cytosol | 2.3.1.46 | - | -
O-succinylhomoserine lyase (H2S) | Hydrogen sulfide + O-Succinyl-L-homoserine → H+ + L-Homocysteine + Succinate | cytosol | 2.5.1.48 | WP_072878569.1 or WP_072881645.1 | -
O succinylhomoserine lyase  elimination   reversible | H2O + O-Succinyl-L-homoserine → 2-Oxobutanoate + H+ + Ammonium + Succinate | cytosol | 4.2.99.9 | WP_072876737.1 or WP_072881645.1 | -

Genes: WP_072879347.1, WP_072878569.1, WP_072881645.1, WP_072876684.1, WP_072880559.1, WP_072881083.1, WP_072878573.1, WP_072878567.1, WP_072878579.1, WP_072878599.1, WP_072876252.1, WP_072881888.1, WP_072880082.1, WP_072881778.1, WP_072876849.1, WP_072876737.1

Subsystem: Methionine Metabolism